Biotin biosynthesis in Paraburkholderia tuberum

Class: Cofactor biosynthesis. Proteins placed by automatic annotation (unreviewed entries).

Sub-pathway: 7,8-diaminononanoate from 8-amino-7-oxononanoate (SAM route)
Step 1 of 1: adenosylmethionine--8-amino-7-oxononanoate transaminase (EC 2.6.1.62). Genes: bioA (SAMN05445850_1833, A0A1H1DYZ3)
  (8S)-8-amino-7-oxononanoate + S-adenosyl-L-methionine = S-adenosyl-4-methylsulfanyl-2-oxobutanoate + (7R,8S)-7,8-diammoniononanoate [RHEA:16861]

Sub-pathway: biotin from 7,8-diaminononanoate
Step 1 of 2: dethiobiotin synthase (EC 6.3.3.3). Genes: bioD (SAMN05445850_1831, A0A1H1DZ15)
  (7R,8S)-7,8-diammoniononanoate + CO2 + ATP = (4R,5S)-dethiobiotin + ADP + phosphate + 3 H(+) [RHEA:15805]
Step 2 of 2: biotin synthase (EC 2.8.1.6). Genes: bioB (SAMN05445850_1830, A0A1H1DYS8)
  (4R,5S)-dethiobiotin + (sulfur carrier)-SH + 2 reduced [2Fe-2S]-[ferredoxin] + 2 S-adenosyl-L-methionine = (sulfur carrier)-H + biotin + 2 5'-deoxyadenosine + 2 L-methionine + 2 oxidized [2Fe-2S]-[ferredoxin] [RHEA:22060]

Not placed at a step:
Member: malonyl-[acyl-carrier protein] O-methyltransferase (EC 2.1.1.197). Genes: bioC (SAMN05445850_1906, A0A1H1E650)
  malonyl-[ACP] + S-adenosyl-L-methionine = malonyl-[ACP] methyl ester + S-adenosyl-L-homocysteine [RHEA:17105]
Member: 8-amino-7-oxononanoate synthase (EC 2.3.1.47). Genes: bioF (SAMN05445850_1832, A0A1H1DZD8)
  6-carboxyhexanoyl-[ACP] + L-alanine + H(+) = (8S)-8-amino-7-oxononanoate + holo-[ACP] + CO2 [RHEA:42288]
